Pathway: C5-Branched dibasic acid metabolism - Desulfobulbus oralis
KEGG pathway deo00660
Organism: Desulfobulbus oralis (Prokaryotes > Bacteria > Thermodesulfobacteriota > Desulfobulbus)
Derived from the reference map by orthology, which does not show that the pathway is active here.
Class: Metabolism > Carbohydrate metabolism

Isoleucine biosynthesis, pyruvate => 2-oxobutanoate (module M00535, partly present):
(1) Pyruvate => (R)-2-Methylmalate. Reaction R07399. No gene is listed for this step.
(2) (R)-2-Methylmalate <=> 2-Methylmaleate. (R)-2-Methylmalate <=> 2-Methylmaleate + H2O (R03896, EC 4.2.1.35). Catalysed by 3-isopropylmalate/(R)-2-methylmalate dehydratase large subunit: CAY53_01060; 3-isopropylmalate/(R)-2-methylmalate dehydratase small subunit: CAY53_01055.
(3) 2-Methylmaleate <=> D-erythro-3-Methylmalate. 2-Methylmaleate + H2O <=> D-erythro-3-Methylmalate (R03898, EC 4.2.1.35). Catalysed by 3-isopropylmalate/(R)-2-methylmalate dehydratase large subunit: CAY53_01060; 3-isopropylmalate/(R)-2-methylmalate dehydratase small subunit: CAY53_01055.
(4) D-erythro-3-Methylmalate <=> 2-Oxobutanoate. 2-Oxobutanoate + CO2 + NADH + H+ <=> D-erythro-3-Methylmalate + NAD+ (R00994, EC 1.1.1.85). Catalysed by 3-isopropylmalate dehydrogenase: CAY53_07375.

Further reactions:
* Pyruvate => (S)-2-Acetolactate. (S)-2-Acetolactate + CO2 <=> 2 Pyruvate (R00226, EC 2.2.1.6). Catalysed by acetolactate synthase I/II/III large subunit: CAY53_10180, CAY53_10190; acetolactate synthase I/III small subunit: CAY53_10175, CAY53_10185.
* Propanoyl-CoA + Glyoxylate <=> L-erythro-3-Methylmalyl-CoA (R00934, EC 4.1.3.24). Catalysed by malyl-CoA/(S)-citramalyl-CoA lyase: CAY53_08885.
* Itaconate <=> Itaconyl-CoA. ATP + Itaconate + CoA <=> ADP + Orthophosphate + Itaconyl-CoA (R02404, EC 6.2.1.5). Catalysed by succinyl-CoA synthetase alpha subunit: CAY53_02905; succinyl-CoA synthetase beta subunit: CAY53_02910.
* (3S)-Citramalyl-CoA <=> Pyruvate. (3S)-Citramalyl-CoA <=> Acetyl-CoA + Pyruvate (R00237, EC 4.1.3.25). Catalysed by malyl-CoA/(S)-citramalyl-CoA lyase: CAY53_08885.
